Cell division > cell cycle organisation > cell cycle control
Zea mays, MapMan bin assignment (MapMan store resource 537)

Identifier: 13.2.1
Parent bin: Cell division > cell cycle organisation
Child terms with annotated genes: Cell division > cell cycle organisation > cell cycle control > CYCLIN regulatory protein activities (57); Cell division > cell cycle organisation > cell cycle control > CYCLIN-dependent protein kinase complex (19); Cell division > cell cycle organisation > cell cycle control > CYCLIN-dependent protein kinase inhibitor activities (21); Cell division > cell cycle organisation > cell cycle control > key regulatory protein (RBR) (4); Cell division > cell cycle organisation > cell cycle control > regulatory checkpoint kinase (WEE1) (1); Cell division > cell cycle organisation > cell cycle control > regulatory protein (FBL17) (3); Cell division > cell cycle organisation > cell cycle control > regulatory helicase (RTEL) (1); Cell division > cell cycle organisation > cell cycle control > mobile transcription factor (MYB3R1/R4) (2); Cell division > cell cycle organisation > cell cycle control > MuvB/DREAM regulatory complexes (22)

Cell division > cell cycle organisation > cell cycle control > CYCLIN regulatory protein activities (57):
LOC100193479, LOC100193909, LOC100216646, LOC100217076, LOC100272768, LOC100273934, LOC100274285, LOC100278891, LOC100280053, LOC100280111, LOC100280496, LOC100280674, LOC100282653, LOC100282689, LOC100283361, LOC100283473, LOC100283483, LOC100283561, LOC100284747, LOC100285386, LOC100285752, LOC100285876, LOC100382239, LOC100383217, LOC100383879,
LOC100384646, LOC100501413, LOC100502214, LOC100502430, LOC103626055, LOC103626584, LOC103627539, LOC103630860, LOC103633005, LOC103633314, LOC103633989, LOC103634233, LOC103640510, LOC103643161, LOC103646104, LOC103646129, LOC103647502, LOC103649996, LOC103650257, LOC103652661, LOC103655131, LOC541915, LOC541916, LOC542305, LOC542307,
LOC542345, LOC732735, Zm00001d029407, Zm00001d038497, Zm00001d038580, Zm00001d044984, Zm00001d049334

Cell division > cell cycle organisation > cell cycle control > CYCLIN-dependent protein kinase complex (19):
LOC103641791, LOC100272776, LOC100284730, LOC100280869, LOC100279243, LOC100273893, LOC103640179, LOC103627383, LOC100501339, LOC103625921, Zm00001d012392, LOC100284050, LOC100284562, LOC100273306, LOC100283405, LOC103626749, LOC100273633, LOC100279288, LOC100282062

Cell division > cell cycle organisation > cell cycle control > CYCLIN-dependent protein kinase inhibitor activities (21):
LOC100193847 LOC100216839 LOC100274798 LOC100274850 LOC100274854 LOC100275246 LOC100277116 LOC100278443 LOC100278847 LOC100279117 LOC100280762 LOC100286202 LOC100382215 LOC103625756 LOC103637882 LOC103652776 LOC103653182 LOC606440 LOC606441 Zm00001d012130 Zm00001d015442

Cell division > cell cycle organisation > cell cycle control > key regulatory protein (RBR) (4):
LOC100217179, LOC541651, LOC541652, LOC732723

Cell division > cell cycle organisation > cell cycle control > regulatory checkpoint kinase (WEE1) (1):
- LOC541768 (uncharacterized LOC541768)

Cell division > cell cycle organisation > cell cycle control > regulatory protein (FBL17) (3):
LOC103640570, LOC103643714, LOC103650468

Cell division > cell cycle organisation > cell cycle control > regulatory helicase (RTEL) (1):
LOC100286037

Cell division > cell cycle organisation > cell cycle control > mobile transcription factor (MYB3R1/R4) (2):
- LOC103630174 (Putative MYB DNA-binding domain superfamily protein)
- LOC100502241 (Myb-related protein 3R-1)

Cell division > cell cycle organisation > cell cycle control > MuvB/DREAM regulatory complexes (22):
LOC100285220, LOC100383445, LOC100273419, Zm00001d000344, LOC100279729, LOC103648671, LOC100283679, LOC100192057, LOC100381595, Zm00001d038664, LOC100383020, LOC103649654, LOC100285276, LOC100272339, LOC103636175, LOC100278236, Zm00001d046856, LOC100304343, LOC100217142, LOC103634898, LOC100272535, LOC103636625
